Organism: Sulfitobacter marinus. Proteins placed by automatic annotation (unreviewed entries).

Member: molybdopterin synthase (EC 2.8.1.12). Genes: SAMN04488040_1221 (A0A1I6RFH6)
  2 [molybdopterin-synthase sulfur-carrier protein]-C-terminal-Gly-aminoethanethioate + cyclic pyranopterin phosphate + H2O = molybdopterin + 2 [molybdopterin-synthase sulfur-carrier protein]-C-terminal Gly-Gly + 2 H(+) [RHEA:26333]
Member: molybdopterin molybdotransferase (EC 2.10.1.1). Genes: SAMN04488040_1252 (A0A1I6RHM7), SAMN04488040_1865 (A0A1I6SE01)
  adenylyl-molybdopterin + molybdate = Mo-molybdopterin + AMP + H(+) [RHEA:35047]
Member: GTP 3',8-cyclase (EC 4.1.99.22). Genes: moaA (SAMN04488040_1768, A0A1I6S775)
  GTP + AH2 + S-adenosyl-L-methionine = (8S)-3',8-cyclo-7,8-dihydroguanosine 5'-triphosphate + 5'-deoxyadenosine + L-methionine + A + H(+) [RHEA:49576]
Member: cyclic pyranopterin monophosphate synthase (EC 4.6.1.17). Genes: moaC (SAMN04488040_1867, A0A1I6SEQ4)
  (8S)-3',8-cyclo-7,8-dihydroguanosine 5'-triphosphate = cyclic pyranopterin phosphate + diphosphate [RHEA:49580]
Other members. Genes: SAMN04488040_0565 (A0A1I6Q8C3), SAMN04488040_1236 (A0A1I6RGN8)

Pathway: molybdopterin biosynthesis (cofactor biosynthesis) in Sulfitobacter marinus.
